# Acidovorax sacchari HC-19

Carbohydrate-active enzymes of this genome, by CAZy family (locus or protein name [GenBank protein]).
Taxonomy ID: 3230736
Lineage: cellular organisms; Bacteria; Pseudomonadati; Pseudomonadota; Betaproteobacteria; Burkholderiales; Comamonadaceae; Acidovorax
Glycoside Hydrolases (GH) in 34 proteins; GlycosylTransferases (GT) in 39 proteins; Polysaccharide Lyases (PL) in 2 proteins; Carbohydrate Esterases (CE) in 3 proteins; Carbohydrate-Binding Modules (CBM) in 16 proteins

GH3
  AVXHC19_12450 (NagZ) [BFO54442.1]
GH5
  AVXHC19_24910 [BFO55688.1]
GH5+CBM2
  AVXHC19_31960 [BFO56393.1]
GH13
  AVXHC19_32730 [BFO56470.1]
  AVXHC19_32740 (TreS) [BFO56471.1]
GH15
  AVXHC19_42410 [BFO57438.1]
GH18
  AVXHC19_34430 [BFO56640.1]
GH19
  AVXHC19_02540 [BFO53451.1]
GH23
  AVXHC19_37480 [BFO56945.1]
  AVXHC19_13860 [BFO54583.1]
  AVXHC19_05720 [BFO53769.1]
  AVXHC19_42330 [BFO57430.1]
  AVXHC19_24310 [BFO55628.1]
GH23+CBM50+CBM50
  AVXHC19_26710 [BFO55868.1]
GH24
  AVXHC19_36600 [BFO56857.1]
GH31
  AVXHC19_34920 [BFO56689.1]
GH37
  AVXHC19_31790 [BFO56376.1]
GH73
  AVXHC19_44970 (FlgJ) [BFO57694.1]
GH77+GH13
  AVXHC19_24380 [BFO55635.1]
GH98+CBM35
  AVXHC19_43460 (fragment) [BFO57543.1]
GH102
  AVXHC19_47370 [BFO57934.1]
GH103
  AVXHC19_31430 [BFO56340.1]
  AVXHC19_21390 [BFO55336.1]
GH135
  AVXHC19_10510 [BFO54248.1]
  AVXHC19_10520 [BFO54249.1]
GH166+CE21
  AVXHC19_10590 [BFO54256.1]
GH186
  AVXHC19_01930 [BFO53390.1]
GHnc
  AVXHC19_11780 [BFO54375.1]
  AVXHC19_21880 [BFO55385.1]
  AVXHC19_19200 (MltG) [BFO55117.1]
GT1
  AVXHC19_47450 [BFO57942.1]
GT2
  AVXHC19_41300 [BFO57327.1]
  AVXHC19_14470 [BFO54644.1]
  AVXHC19_01170 [BFO53314.1]
  AVXHC19_09660 [BFO54163.1]
  AVXHC19_41600 [BFO57357.1]
  AVXHC19_08420 [BFO54039.1]
  AVXHC19_03420 [BFO53539.1]
  AVXHC19_09640 [BFO54161.1]
  AVXHC19_13350 [BFO54532.1]
GT2+GT4
  AVXHC19_41610 [BFO57358.1]
GT4
  AVXHC19_09780 [BFO54175.1]
  AVXHC19_10540 (PelF) [BFO54251.1]
  AVXHC19_12520 [BFO54449.1]
  AVXHC19_03410 [BFO53538.1]
  AVXHC19_12550 [BFO54452.1]
  AVXHC19_11360 [BFO54333.1]
GT4+GT2
  AVXHC19_09790 [BFO54176.1]
GT5
  AVXHC19_24370 (GlgA) [BFO55634.1]
GT19
  AVXHC19_18740 (LpxB) [BFO55071.1]
GT20
  AVXHC19_32310 (Otsa_1) [BFO56428.1]
  AVXHC19_42420 (Otsa_2) [BFO57439.1]
GT26
  AVXHC19_11370 (VpsK) [BFO54334.1]
GT28
  AVXHC19_07930 (MurG) [BFO53990.1]
GT30
  AVXHC19_25530 (WaaA) [BFO55750.1]
GT41
  AVXHC19_44740 [BFO57671.1]
GT51
  AVXHC19_10110 [BFO54208.1]
  AVXHC19_28960 [BFO56093.1]
  AVXHC19_08120 (MtgA) [BFO54009.1]
GT104
  AVXHC19_17680 (EarP) [BFO54965.1]
GT119
  AVXHC19_08180 (RodA) [BFO54015.1]
  AVXHC19_07920 (FtsW) [BFO53989.1]
GT121
  AVXHC19_03400 [BFO53537.1]
GTnc
  AVXHC19_12510 (fragment) [BFO54448.1]
  AVXHC19_26340 [BFO55831.1]
  AVXHC19_03430 [BFO53540.1]
  AVXHC19_03390 [BFO53536.1]
PL1
  AVXHC19_34320 [BFO56629.1]
PL3
  AVXHC19_08920 [BFO54089.1]
CE4
  AVXHC19_11420 (PuuE) [BFO54339.1]
CE11
  AVXHC19_07990 (LpxC) [BFO53996.1]
CBM13
  AVXHC19_42530 [BFO57450.1]
CBM32
  AVXHC19_26140 [BFO55811.1]
CBM48+GH13
  AVXHC19_24400 (GlgX) [BFO55637.1]
  AVXHC19_32720 (GlgB) [BFO56469.1]
  AVXHC19_24390 (TreZ) [BFO55636.1]
CBM50
  AVXHC19_28050 [BFO56002.1]
  AVXHC19_28090 [BFO56006.1]
  AVXHC19_47740 [BFO57971.1]
  AVXHC19_15250 [BFO54722.1]
  AVXHC19_41880 [BFO57385.1]
CBM63+CBM2
  AVXHC19_19380 [BFO55135.1]
CBM108
  AVXHC19_26150 [BFO55812.1]